Flagellar assembly - Afipia carboxydohydrogena
KEGG pathway pcax02040
Organism: Afipia carboxydohydrogena (Prokaryotes > Bacteria > Alphaproteobacteria > Afipia)
Genes are placed on KEGG's reference pathway by orthology. The organism may not use every step.
Class: Cellular Processes > Cell motility

[Genes]
fliE (AFIC_001137): flagellar hook-basal body complex protein FliE [K02408]
fliF (AFIC_000937): flagellar basal-body MS-ring/collar protein FliF [K02409]
fliG (AFIC_000938): flagellar motor switch protein FliG [K02410]
AFIC_000939: FliH/SctL family protein [K02411]
fliI (AFIC_002580): flagellar protein export ATPase FliI [K02412; EC 7.4.2.8]
fliJ (AFIC_002579): flagellar export protein FliJ [K02413]
AFIC_000934: flagellar hook-length control protein FliK [K02414]
fliL (AFIC_001128): flagellar basal body-associated protein FliL [K02415]
fliM (AFIC_001129): flagellar motor switch protein FliM [K02416]
fliN (AFIC_000940): flagellar motor switch protein FliN [K02417]
AFIC_001388: FliM/FliN family flagellar motor switch protein [K02417]
AFIC_001134: flagellar biosynthetic protein FliO [K02418]
fliP (AFIC_001133): flagellar type III secretion system pore protein FliP [K02419]
fliQ (AFIC_001138): flagellar biosynthesis protein FliQ [K02420]
fliR (AFIC_001139): flagellar biosynthetic protein FliR [K02421]
flhA (AFIC_002575): flagellar biosynthesis protein FlhA [K02400]
flhB (AFIC_001140): flagellar biosynthesis protein FlhB [K02401]
flgA (AFIC_001125): flagellar basal body P-ring formation chaperone FlgA [K02386]
flgB (AFIC_001135): flagellar basal body rod protein FlgB [K02387]
flgC (AFIC_001136): flagellar basal body rod protein FlgC [K02388]
AFIC_000935: flagellar biosynthesis protein FlgD [K02389]
AFIC_001108: flagellar hook-basal body complex protein [K02390]
flgF (AFIC_001127): flagellar basal-body rod protein FlgF [K02391]
flgG (AFIC_001126): flagellar basal-body rod protein FlgG [K02392]
flgH (AFIC_001124): flagellar basal body L-ring protein FlgH [K02393]
AFIC_001119: flagellar basal body P-ring protein FlgI [K02394]
flgJ (AFIC_001118): flagellar assembly peptidoglycan hydrolase FlgJ [K02395]
flgK (AFIC_001109): flagellar hook-associated protein FlgK [K02396]
AFIC_001110: hypothetical protein [K02397]
AFIC_001112: flagellin [K02406]
AFIC_001988: MotA/TolQ/ExbB proton channel family protein [K02556]
AFIC_001987: flagellar motor protein MotB [K02557]
rpoD (AFIC_000887): RNA polymerase sigma factor RpoD [K03086]
rpoN (AFIC_000075): RNA polymerase factor sigma-54 [K03092]
AFIC_000941: sigma-54 dependent transcriptional regulator [K10943]

[Related pathways]
Bacterial chemotaxis; Bacterial secretion system
